Target: Pkd1l3
Organism: Rattus norvegicus (translated from human by orthology)
Identifier: A0A0G2K4Q7

Regulation collected from pathway and interaction resources:
- A0A0G2JSI8 regulates transcription of Pkd1l3 [HTRIdb; PMID 20610535]